Protoporphyrin-IX biosynthesis in Mycolicibacterium pulveris

Class: Porphyrin-containing compound metabolism. Proteins placed by automatic annotation (unreviewed entries).

Sub-pathway: 5-aminolevulinate from L-glutamyl-tRNA(Glu)
Step 1 of 2: glutamyl-tRNA reductase (EC 1.2.1.70). Genes: hemA (MPUL_15920, A0A7I7UG22)
  (S)-4-amino-5-oxopentanoate + tRNA(Glu) + NADP(+) = L-glutamyl-tRNA(Glu) + NADPH + H(+) [RHEA:12344]
Step 2 of 2: glutamate-1-semialdehyde 2,1-aminomutase (EC 5.4.3.8). Genes: hemL (MPUL_15730, A0A7I7UGM4)
  (S)-4-amino-5-oxopentanoate = 5-aminolevulinate [RHEA:14265]

Sub-pathway: coproporphyrinogen-III from 5-aminolevulinate
Step 1 of 4: porphobilinogen synthase (EC 4.2.1.24). Genes: hemB (MPUL_15890, A0A7I7UHY2)
  2 5-aminolevulinate = porphobilinogen + 2 H2O + H(+) [RHEA:24064]
